One subsystem of EMBL GEMs Nostocales cyanobacterium HT 58 2, a genome-scale metabolic model of Nostocales cyanobacterium HT 58 2: 5 reactions and 2 genes.
The model file names no subsystems; reactions are grouped by the subsystem or pathway that their identifiers have in BiGG, VMH, KEGG or MetaCyc, so a group may be only a fragment of its pathway.

- H2O + 2-Methylprop-2-enoyl-CoA => (S)-3-Hydroxyisobutyryl-CoA in the cytosol. 3-hydroxyacyl-CoA dehydratase (3-hydroxyisobutyryl-CoA) (mitochondria) (EC 4.2.1.17), no gene assigned.
- H2O + Trans-2-Methylbut-2-enoyl-CoA <=> (S)-3-Hydroxy-2-methylbutyryl-CoA in the cytosol. 2 Methylprop 2 enoyl CoA  2 Methylbut 2 enoyl CoA (EC 4.2.1.17), no gene assigned.
- NAD+ + (S)-3-Hydroxy-2-methylbutyryl-CoA <=> H+ + NADH + 2-Methyl-3-acetoacetyl-CoA in the cytosol. 3 hydroxyacyl CoA dehydrogenase  2 Methylacetoacetyl CoA (EC 1.1.1.35), encoded by WP_087541288.1.
- CoA + 2-Methyl-3-acetoacetyl-CoA => Acetyl-CoA + Propanoyl-CoA in the cytosol. 2-Methylacetyl-CoA thiolase (EC 2.3.1.9), encoded by WP_087546216.1.
- (S)-3-Methyl-2-oxopentanoate + CoA + NAD+ => CO2 + NADH + 2-Methylbutanoyl-CoA in the cytosol. 2-oxoisovalerate dehydrogenase (acylating; 3-methyl-2-oxopentanoate) (EC 1.2.1.25), no gene assigned.

Genes: WP_087541288.1, WP_087546216.1

Subsystem: Valine, leucine and isoleucine degradation